Pathway: Valine, leucine and isoleucine degradation - Candidatus Pelagisphaera phototrophica
KEGG pathway ppht00280
Organism: Candidatus Pelagisphaera phototrophica (Prokaryotes > Bacteria > Verrucomicrobiota > Pelagisphaera)
Projected from a reference pathway through KEGG orthologs, so not all of it need apply to this organism.
Class: Metabolism > Amino acid metabolism

Reactions:
  L-Leucine <=> 4-Methyl-2-oxopentanoate. L-Leucine + 2-Oxoglutarate <=> 4-Methyl-2-oxopentanoate + L-Glutamate (R01090, EC 2.6.1.42). Catalysed by branched-chain amino acid aminotransferase: ilvE (GA004_06895), GA004_12945.
  4-Methyl-2-oxopentanoate + Thiamin diphosphate => 3-Methyl-1-hydroxybutyl-ThPP. 4-Methyl-2-oxopentanoate + Thiamin diphosphate <=> 3-Methyl-1-hydroxybutyl-ThPP + CO2 (R07601, EC 1.2.4.4). Catalysed by 2-oxoisovalerate dehydrogenase E1 component: GA004_17965.
  3-Methyl-1-hydroxybutyl-ThPP + Enzyme N6-(lipoyl)lysine <=> [Dihydrolipoyllysine-residue (2-methylpropanoyl)transferase] S-(3-methylbutanoyl)dihydrolipoyllysine + Thiamin diphosphate (R07602, EC 1.2.4.4). Catalysed by 2-oxoisovalerate dehydrogenase E1 component: GA004_17965.
  Enzyme N6-(dihydrolipoyl)lysine => Enzyme N6-(lipoyl)lysine. Enzyme N6-(dihydrolipoyl)lysine + NAD+ <=> Enzyme N6-(lipoyl)lysine + NADH + H+ (R07618, EC 1.8.1.4). Catalysed by dihydrolipoyl dehydrogenase: lpdA (GA004_13955).
  3-Methyl-2-oxobutanoic acid + Thiamin diphosphate => 2-Methyl-1-hydroxypropyl-ThPP. 3-Methyl-2-oxobutanoic acid + Thiamin diphosphate <=> 2-Methyl-1-hydroxypropyl-ThPP + CO2 (R07599, EC 1.2.4.4). Catalysed by 2-oxoisovalerate dehydrogenase E1 component: GA004_17965.
  2-Methyl-1-hydroxypropyl-ThPP + Enzyme N6-(lipoyl)lysine <=> [Dihydrolipoyllysine-residue (2-methylpropanoyl)transferase] S-(2-methylpropanoyl)dihydrolipoyllysine + Thiamin diphosphate (R07600, EC 1.2.4.4). Catalysed by 2-oxoisovalerate dehydrogenase E1 component: GA004_17965.
  (S)-3-Methyl-2-oxopentanoic acid + Thiamin diphosphate => 2-Methyl-1-hydroxybutyl-ThPP. (S)-3-Methyl-2-oxopentanoic acid + Thiamin diphosphate <=> 2-Methyl-1-hydroxybutyl-ThPP + CO2 (R07603, EC 1.2.4.4). Catalysed by 2-oxoisovalerate dehydrogenase E1 component: GA004_17965.
  Enzyme N6-(lipoyl)lysine + 2-Methyl-1-hydroxybutyl-ThPP => [Dihydrolipoyllysine-residue (2-methylpropanoyl)transferase] S-(2-methylbutanoyl)dihydrolipoyllysine + Thiamin diphosphate. 2-Methyl-1-hydroxybutyl-ThPP + Enzyme N6-(lipoyl)lysine <=> [Dihydrolipoyllysine-residue (2-methylpropanoyl)transferase] S-(2-methylbutanoyl)dihydrolipoyllysine + Thiamin diphosphate (R07604, EC 1.2.4.4). Catalysed by 2-oxoisovalerate dehydrogenase E1 component: GA004_17965.
  (S)-3-Hydroxyisobutyrate <=> (S)-Methylmalonate semialdehyde. (S)-3-Hydroxyisobutyrate + NAD+ <=> (S)-Methylmalonate semialdehyde + NADH + H+ (R05066, EC 1.1.1.31). Catalysed by 3-hydroxyisobutyrate dehydrogenase: GA004_03295.
  (S)-Methylmalonate semialdehyde => Methylmalonate. (S)-Methylmalonate semialdehyde + NAD+ + H2O <=> Methylmalonate + NADH + H+ (R03869, EC 1.2.1.3). Catalysed by aldehyde dehydrogenase (NAD+): GA004_10020.
  Methylmalonate => (R)-Methylmalonyl-CoA. Methylmalonate + CoA + ATP <=> (R)-Methylmalonyl-CoA + AMP + Diphosphate (R03383, EC 6.2.1.-). Catalysed by malonyl-CoA/methylmalonyl-CoA synthetase: GA004_17065.
  L-Valine <=> 3-Methyl-2-oxobutanoic acid. L-Valine + 2-Oxoglutarate <=> 3-Methyl-2-oxobutanoic acid + L-Glutamate (R01214, EC 2.6.1.42). Catalysed by branched-chain amino acid aminotransferase: ilvE, GA004_12945.
  L-Isoleucine <=> (S)-3-Methyl-2-oxopentanoic acid. L-Isoleucine + 2-Oxoglutarate <=> (S)-3-Methyl-2-oxopentanoic acid + L-Glutamate (R02199, EC 2.6.1.42). Catalysed by branched-chain amino acid aminotransferase: ilvE, GA004_12945.
